Glycosylphosphatidylinositol-anchor biosynthesis in Ectocarpus siliculosus

Class: Glycolipid biosynthesis. Proteins placed by automatic annotation (unreviewed entries).

Other members. Genes: Esi_0122_0083 (D7FIP7), Esi_0144_0028 (D7FKG8), Esi_0166_0051 (D7FMC4), Esi_0021_0094 (D7FR61), Esi_0245_0025 (D7FT63), Esi_0253_0022 (D7FTP3), Esi_0256_0028 (D7FTR8), Esi_0256_0030 (D7FTR9), Esi_0278_0009 (D7FUR0), Esi_0051_0074 (D7G3I6), Esi_0401_0018 (D8LMM7), Esi_0060_0015 (D8LQQ0)
